Protoporphyrin-IX biosynthesis in Ahniella affigens

Class: Porphyrin-containing compound metabolism. Proteins placed by automatic annotation (unreviewed entries).

Sub-pathway: 5-aminolevulinate from L-glutamyl-tRNA(Glu)
Step 1 of 2: glutamyl-tRNA reductase (EC 1.2.1.70). Genes: hemA (C7S18_10065, A0A2P1PRQ2)
  (S)-4-amino-5-oxopentanoate + tRNA(Glu) + NADP(+) = L-glutamyl-tRNA(Glu) + NADPH + H(+) [RHEA:12344]
Step 2 of 2: glutamate-1-semialdehyde 2,1-aminomutase (EC 5.4.3.8). Genes: hemL (C7S18_19020, A0A2P1PWC9)
  (S)-4-amino-5-oxopentanoate = 5-aminolevulinate [RHEA:14265]

Sub-pathway: coproporphyrinogen-III from 5-aminolevulinate
Step 1 of 4: porphobilinogen synthase (EC 4.2.1.24). Genes: C7S18_11170 (A0A2P1PSB8)
  2 5-aminolevulinate = porphobilinogen + 2 H2O + H(+) [RHEA:24064]
Step 2 of 4: hydroxymethylbilane synthase (EC 2.5.1.61). Genes: hemC (C7S18_02645, A0A2P1PMV5)
  4 porphobilinogen + H2O = hydroxymethylbilane + 4 NH4(+) [RHEA:13185]
Step 4 of 4: uroporphyrinogen decarboxylase (EC 4.1.1.37). Genes: hemE (C7S18_18615, A0A2P1PW42)
  uroporphyrinogen III + 4 H(+) = coproporphyrinogen III + 4 CO2 [RHEA:19865]

Sub-pathway: protoporphyrinogen-IX from coproporphyrinogen-III (AdoMet route)
Step 1 of 1: coproporphyrinogen dehydrogenase (EC 1.3.98.3). Genes: hemN (C7S18_02400, A0A2P1PMP4)
  coproporphyrinogen III + 2 S-adenosyl-L-methionine = protoporphyrinogen IX + 2 5'-deoxyadenosine + 2 L-methionine + 2 CO2 [RHEA:15425]

Sub-pathway: protoporphyrinogen-IX from coproporphyrinogen-III (O2 route)
Step 1 of 1: coproporphyrinogen oxidase (EC 1.3.3.3). Genes: hemF (C7S18_11065, A0A2P1PS97)
  coproporphyrinogen III + O2 + 2 H(+) = protoporphyrinogen IX + 2 CO2 + 2 H2O [RHEA:18257]

Sub-pathway: protoporphyrin-IX from protoporphyrinogen-IX
Step 1 of 1. Genes: C7S18_01220 (A0A2P1PM27)
  protoporphyrinogen IX + 3 A = protoporphyrin IX + 3 AH2 [RHEA:62000]
